Protoporphyrin-IX biosynthesis in Acinetobacter dispersus

Class: Porphyrin-containing compound metabolism. Proteins placed by automatic annotation (unreviewed entries).

Sub-pathway: 5-aminolevulinate from L-glutamyl-tRNA(Glu)
Step 1 of 2: glutamyl-tRNA reductase (EC 1.2.1.70). Genes: hemA (F904_03073, N9LA27)
  (S)-4-amino-5-oxopentanoate + tRNA(Glu) + NADP(+) = L-glutamyl-tRNA(Glu) + NADPH + H(+) [RHEA:12344]
Step 2 of 2: glutamate-1-semialdehyde 2,1-aminomutase (EC 5.4.3.8). Genes: hemL (F904_00388, N9T0D2)
  (S)-4-amino-5-oxopentanoate = 5-aminolevulinate [RHEA:14265]

Sub-pathway: coproporphyrinogen-III from 5-aminolevulinate
Step 1 of 4: porphobilinogen synthase (EC 4.2.1.24). Genes: F904_03010 (N9LA21)
  2 5-aminolevulinate = porphobilinogen + 2 H2O + H(+) [RHEA:24064]
Step 2 of 4: hydroxymethylbilane synthase (EC 2.5.1.61). Genes: hemC (F904_03346, N9MKL7)
  4 porphobilinogen + H2O = hydroxymethylbilane + 4 NH4(+) [RHEA:13185]
Step 3 of 4: uroporphyrinogen-III synthase (EC 4.2.1.75). Genes: F904_03347 (N9L4P5)
  hydroxymethylbilane = uroporphyrinogen III + H2O [RHEA:18965]
Step 4 of 4: uroporphyrinogen decarboxylase (EC 4.1.1.37). Genes: hemE (F904_00298, N9LML0)
  uroporphyrinogen III + 4 H(+) = coproporphyrinogen III + 4 CO2 [RHEA:19865]

Sub-pathway: protoporphyrin-IX from protoporphyrinogen-IX
Step 1 of 1. Genes: F904_03056 (N9LA14)
  protoporphyrinogen IX + 3 A = protoporphyrin IX + 3 AH2 [RHEA:62000]
